Methionine biosynthesis in Methylovulum psychrotolerans HV10 M2

Genome GCF_002209385.1 (Gammaproteobacteria); 7 of 10 orthologous groups present.

- ThrA, Homoserine dehydrogenase (COG0460; EC 1.1.1.3): CEK71_RS03175 (WP_088621488.1, 436 aa)
- MetA, Homoserine O-succinyltransferase (COG1897; EC 2.3.1.46): CEK71_RS12390 (WP_088619683.1, 354 aa)
- MetC, Cystathionine gamma-synthase (COG0626; EC 2.5.1.48): CEK71_RS02455 (WP_088617898.1, 393 aa)
- MetE, Methionine synthase II (cobalamin-independent) (COG0620; EC 2.1.1.14): CEK71_RS08115 (WP_232463785.1, 757 aa)
- MetH1, Methionine synthase I (cobalamin-dependent), methyltransferase domain (COG0646; EC 2.1.1.13): CEK71_RS18770 (WP_088620815.1, 1222 aa)
- MetH2, Methionine synthase I, cobalamin-binding domain (COG1410; EC 2.1.1.13): CEK71_RS18770 (WP_088620815.1, 1222 aa)
- MetK, S-adenosylmethionine synthetase (COG0192; EC 2.5.1.6): CEK71_RS05880 (WP_088618513.1, 386 aa)
Not found in this genome: MET2 (COG2021), MET17 (COG2873), MetK2 (COG1812)
